N-acetylneuraminate degradation in Alkalitalea saponilacus

Class: Amino-sugar metabolism. Proteins placed by automatic annotation (unreviewed entries).

Sub-pathway: D-fructose 6-phosphate from N-acetylneuraminate
Step 5 of 5: glucosamine-6-phosphate deaminase (EC 3.5.99.6). Genes: nagB (SAMN03080601_02513, A0A1T5HNK1), nagB (SAMN03080601_03364, A0A1T5HTW6)
  alpha-D-glucosamine 6-phosphate + H2O = beta-D-fructose 6-phosphate + NH4(+) [RHEA:12172]
